AMP biosynthesis via de novo pathway in Erysiphe pulchra

Class: Purine metabolism. Proteins placed by automatic annotation (unreviewed entries).

Sub-pathway: AMP from IMP
Step 1 of 2: adenylosuccinate synthase (EC 6.3.4.4). Genes: EPUL_000969 (A0A2S4PVB7)
  IMP + L-aspartate + GTP = N(6)-(1,2-dicarboxyethyl)-AMP + GDP + phosphate + 2 H(+) [RHEA:15753]
